Organism: Durio zibethinus
Source: MapMan bin assignment (PLAZA 5.0)

Genes assigned to this bin (4):
Duzib093G0629, Duzib093G1368, Duzib106G0891, Duzib168G2299

MapMan bin: Secondary metabolism > phenolics > flavonoid biosynthesis > isoflavonoids > isoflavone synthase
Identifier: 9.2.2.9.1
Parent bin: Secondary metabolism > phenolics > flavonoid biosynthesis > isoflavonoids
